Organism: Lolium perenne
Source: MapMan bin assignment (PLAZA 5.0)

Genes assigned to this bin (1):
- V3.Lp_chr7_0.1G6000

MapMan bin: Cellular respiration > oxidative phosphorylation > cytochrome c oxidase complex > core components > component COX3
Identifier: 2.4.5.1.3
Parent bin: Cellular respiration > oxidative phosphorylation > cytochrome c oxidase complex > core components
